Protein modification > targeting peptide maturation > mitochondrion > mitochondrial intermediate peptidase (OCT1/MIP)
Aquilegia oxysepala, MapMan bin assignment (PLAZA 5.0)

Identifier: 18.11.2.4
Parent bin: Protein modification > targeting peptide maturation > mitochondrion

Genes assigned to this bin (1):
- Aqoxy5G03938
